Organism: Vibrio astriarenae. Proteins placed by automatic annotation (unreviewed entries).

Member: L-rhamnose mutarotase (EC 5.1.3.32). Genes: rhaM (GT360_18170, A0A7Z2YFT6)
  alpha-L-rhamnose = beta-L-rhamnose [RHEA:25584]

Pathway: L-rhamnose metabolism (carbohydrate metabolism) in Vibrio astriarenae.
